# Benzoate degradation - Hymenobacter canadensis
KEGG pathway hcw00362
Organism: Hymenobacter canadensis (Prokaryotes > Bacteria > Bacteroidota > Hymenobacter)
Derived from the reference map by orthology, which does not show that the pathway is active here.
Class: Metabolism > Xenobiotics biodegradation and metabolism

Reactions:
  Cyclohexane-1-carboxylate => trans-4-Hydroxycyclohexanecarboxylate. Cyclohexane-1-carboxylate + 2 Reduced ferredoxin + Oxygen + 2 H+ <=> trans-4-Hydroxycyclohexanecarboxylate + 2 Oxidized ferredoxin + H2O (R13327, EC 1.14.15.40). Catalysed by ferredoxin, 2Fe-2S: O3303_11175, O3303_17875, O3303_17980.
  2-Hydroxymuconate semialdehyde => 2-Hydroxymuconate. 2-Hydroxymuconate semialdehyde + NAD+ + H2O <=> 2-Hydroxymuconate + NADH + H+ (R02762, EC 1.2.1.85). Catalysed by aminomuconate-semialdehyde/2-hydroxymuconate-6-semialdehyde dehydrogenase: O3303_15975.
  3-Oxoadipyl-CoA => Succinyl-CoA + Acetyl-CoA. Succinyl-CoA + Acetyl-CoA <=> CoA + 3-Oxoadipyl-CoA (R00829, EC 2.3.1.16, 2.3.1.174). Catalysed by acetyl-CoA acyltransferase: O3303_17405; 3-oxoadipyl-CoA thiolase: pcaF (O3303_15560).
  3-Hydroxypimeloyl-CoA => 3-Oxopimeloyl-CoA. 3-Hydroxypimeloyl-CoA + NAD+ <=> 3-Oxopimeloyl-CoA + NADH + H+ (R05305, EC 1.1.1.35). Catalysed by 3-hydroxyacyl-CoA dehydrogenase: O3303_17400.
  3-Oxopimeloyl-CoA => Glutaryl-CoA. 3-Oxopimeloyl-CoA + CoA <=> Glutaryl-CoA + Acetyl-CoA (R05586, EC 2.3.1.16). Catalysed by acetyl-CoA acyltransferase: O3303_17405.
  Glutaryl-CoA => Crotonoyl-CoA. Glutaryl-CoA + Electron-transferring flavoprotein <=> Crotonoyl-CoA + Reduced electron-transferring flavoprotein + CO2 (R02488, EC 1.3.8.6). Catalysed by glutaryl-CoA dehydrogenase: O3303_11545.
  (S)-3-Hydroxybutanoyl-CoA => Acetoacetyl-CoA. (S)-3-Hydroxybutanoyl-CoA + NADP+ <=> Acetoacetyl-CoA + NADPH + H+ (R01976, EC 1.1.1.157). Catalysed by 3-hydroxybutyryl-CoA dehydrogenase: O3303_15550, O3303_04940.
  Acetoacetyl-CoA => Acetyl-CoA. 2 Acetyl-CoA <=> CoA + Acetoacetyl-CoA (R00238, EC 2.3.1.16, 2.3.1.9). Catalysed by acetyl-CoA C-acetyltransferase: O3303_03715; acetyl-CoA acyltransferase: O3303_17405.
